Protoporphyrin-IX biosynthesis in Brenneria alni

Class: Porphyrin-containing compound metabolism. Proteins placed by automatic annotation (unreviewed entries).

Sub-pathway: 5-aminolevulinate from L-glutamyl-tRNA(Glu)
Step 1 of 2: glutamyl-tRNA reductase (EC 1.2.1.70). Genes: hemA (BIY29_11515, A0A421DN52)
  (S)-4-amino-5-oxopentanoate + tRNA(Glu) + NADP(+) = L-glutamyl-tRNA(Glu) + NADPH + H(+) [RHEA:12344]
Step 2 of 2: glutamate-1-semialdehyde 2,1-aminomutase (EC 5.4.3.8). Genes: hemL (BIY29_12700, A0A421DM91)
  (S)-4-amino-5-oxopentanoate = 5-aminolevulinate [RHEA:14265]

Sub-pathway: coproporphyrinogen-III from 5-aminolevulinate
Step 1 of 4: porphobilinogen synthase (EC 4.2.1.24). Genes: BIY29_16235 (A0A421DKA8)
  2 5-aminolevulinate = porphobilinogen + 2 H2O + H(+) [RHEA:24064]
Step 2 of 4: hydroxymethylbilane synthase (EC 2.5.1.61). Genes: hemC (BIY29_17485, A0A421DJP0)
  4 porphobilinogen + H2O = hydroxymethylbilane + 4 NH4(+) [RHEA:13185]
Step 3 of 4: uroporphyrinogen-III synthase (EC 4.2.1.75). Genes: BIY29_17490 (A0A421DJN2)
  hydroxymethylbilane = uroporphyrinogen III + H2O [RHEA:18965]
Step 4 of 4: uroporphyrinogen decarboxylase (EC 4.1.1.37). Genes: hemE (BIY29_02135, A0A421DSS5)
  uroporphyrinogen III + 4 H(+) = coproporphyrinogen III + 4 CO2 [RHEA:19865]

Sub-pathway: protoporphyrinogen-IX from coproporphyrinogen-III (AdoMet route)
Step 1 of 1: coproporphyrinogen dehydrogenase (EC 1.3.98.3). Genes: BIY29_10780 (A0A421DN15)
  coproporphyrinogen III + 2 S-adenosyl-L-methionine = protoporphyrinogen IX + 2 5'-deoxyadenosine + 2 L-methionine + 2 CO2 [RHEA:15425]

Sub-pathway: protoporphyrinogen-IX from coproporphyrinogen-III (O2 route)
Step 1 of 1: coproporphyrinogen oxidase (EC 1.3.3.3). Genes: hemF (BIY29_11720, A0A421DMS5)
  coproporphyrinogen III + O2 + 2 H(+) = protoporphyrinogen IX + 2 CO2 + 2 H2O [RHEA:18257]

Sub-pathway: protoporphyrin-IX from protoporphyrinogen-IX
Step 1 of 1: protoporphyrinogen IX dehydrogenase (quinone) (EC 1.3.5.3). Genes: hemG (BIY29_16205, A0A421DK96)
  protoporphyrinogen IX + 3 a ubiquinone = protoporphyrin IX + 3 a ubiquinol [RHEA:63936]
  protoporphyrinogen IX + 3 a menaquinone = protoporphyrin IX + 3 a menaquinol [RHEA:27409]
  protoporphyrinogen IX + 3 a quinone = protoporphyrin IX + 3 a quinol [RHEA:65032]
